Target: Wdr48
Organism: Mus musculus (translated from human by orthology)
Identifier: Q8BH57
Protein name: WD repeat-containing protein 48

Regulation collected from pathway and interaction resources:
Ar (Androgen receptor) regulates transcription of Wdr48 [HTRIdb; PMID 20610535]
Foxp3 (Forkhead box protein P3) regulates transcription of Wdr48 [HTRIdb; PMID 20554955]
Nr1i2 (Nuclear receptor subfamily 1 group I member 2) induces transcription of Wdr48 [HTRI, HTRIdb, DoRothEA confidence D; PMID 19129222]
Binding partners, no direction known: Rad51ap1 [BioGRID, HINT; PMID 29563287, 19615732, 27239033, 33961781]; Usp12 [BioGRID, HINT, Lit-BM-17; PMID 27650958, 19615732, 27373336, 19075014, 21183687, 24850727, 26462181, 26811477, 27463890]; Usp46 [DIP, HINT, Lit-BM-17; PMID 26388029, 19615732, 31632687, 33961781, 19075014, 21183687, 24850727, 25744535, 26186194, 27463890]